RNA processing > organelle machinery > pre-mRNA splicing > plastidial RNA splicing > group-II intron splicing > cPTH splicing factor
Cenchrus purpureus, MapMan bin assignment (PLAZA 5.0)

Identifier: 16.11.4.1.1.10
Parent bin: RNA processing > organelle machinery > pre-mRNA splicing > plastidial RNA splicing > group-II intron splicing

Genes assigned to this bin (4):
GWHGAORA003771, GWHGAORA031989, GWHGAORA038733, GWHGAORA044450
